Organism: Glycine max
Source: MapMan bin assignment (MapMan store resource 533)

Genes assigned to this bin (2):
- LOC100793801 (splicing factor U2af large subunit B)
- LOC100779915 (splicing factor U2af large subunit B)

MapMan bin: RNA processing > pre-RNA splicing > U2-type-intron-specific major spliceosome > U2 small nuclear ribonucleoprotein particle (snRNP) > U2AF pre-RNA splicing auxiliary factor heterodimer > large subunit U2AF2/U2AF65
Identifier: 16.1.1.2.10.2
Parent bin: RNA processing > pre-RNA splicing > U2-type-intron-specific major spliceosome > U2 small nuclear ribonucleoprotein particle (snRNP) > U2AF pre-RNA splicing auxiliary factor heterodimer
